Organism: Phyllostachys edulis
Source: MapMan bin assignment (PLAZA 5.0)

Genes assigned to this bin (1):
- PH02Gene12718

MapMan bin: Cell cycle organisation > mitosis and meiosis > meiotic recombination > meiotic crossover > class II interference-insensitive crossover pathway > MUS81-independent pathway > endonuclease (FAN1)
Identifier: 13.3.5.5.2.2.1
Parent bin: Cell cycle organisation > mitosis and meiosis > meiotic recombination > meiotic crossover > class II interference-insensitive crossover pathway > MUS81-independent pathway
